Organism: Gossypium hirsutum
Source: MapMan bin assignment (PLAZA 5.0)

Genes assigned to this bin (4):
Gohir.D04G131800, Gohir.A04G092500, Gohir.D03G036800, Gohir.A02G143800

MapMan bin: Cellular respiration > oxidative phosphorylation > cytochrome c oxidase complex > accessory assembly components > metallochaperone component HCC/SCO1
Identifier: 2.4.5.2.9
Parent bin: Cellular respiration > oxidative phosphorylation > cytochrome c oxidase complex > accessory assembly components
